L-arginine degradation via AST pathway in Edaphosphingomonas laterariae

Class: Amino-acid degradation. Proteins placed by automatic annotation (unreviewed entries).

Sub-pathway: L-glutamate and succinate from L-arginine
Step 2 of 5: N-succinylarginine dihydrolase (EC 3.5.3.23). Genes: astB (SAMN06295912_101232, A0A239BK09)
  N(2)-succinyl-L-arginine + 2 H2O + 2 H(+) = N(2)-succinyl-L-ornithine + 2 NH4(+) + CO2 [RHEA:19533]
